Organism: Clostridium magnum DSM 2767. Proteins placed by automatic annotation (unreviewed entries).

Member: galactokinase (EC 2.7.1.6). Genes: galK (CLMAG_39030, A0A161YKE9)
  alpha-D-galactose + ATP = alpha-D-galactose 1-phosphate + ADP + H(+) [RHEA:13553]
Member: UDP-glucose--hexose-1-phosphate uridylyltransferase (EC 2.7.7.12). Genes: galT (CLMAG_39010, A0A162SAN7)
  alpha-D-galactose 1-phosphate + UDP-alpha-D-glucose = alpha-D-glucose 1-phosphate + UDP-alpha-D-galactose [RHEA:13989]
Member: UDP-glucose 4-epimerase (EC 5.1.3.2). Genes: galE_2 (CLMAG_47800, A0A161YHP7), galE_1 (CLMAG_39020, A0A162SAQ2)
  UDP-alpha-D-glucose = UDP-alpha-D-galactose [RHEA:22168]

Pathway: galactose metabolism (carbohydrate metabolism) in Clostridium magnum DSM 2767.
